Organism: Acinetobacter kyonggiensis. Proteins placed by automatic annotation (unreviewed entries).

Sub-pathway: dUMP from dCTP (dUTP route)
Step 1 of 2: dCTP deaminase (EC 3.5.4.13). Genes: dcd (SAMN05421643_10743, A0A1H3IQV3)
  dCTP + H2O + H(+) = dUTP + NH4(+) [RHEA:22680]
Step 2 of 2: dUTP diphosphatase (EC 3.6.1.23). Genes: dut (SAMN05421643_11820, A0A1H3LI71)
  dUTP + H2O = dUMP + diphosphate + H(+) [RHEA:10248]

Pathway: dUMP biosynthesis (pyrimidine metabolism) in Acinetobacter kyonggiensis.
